One subsystem of EMBL GEMs Helicobacter muridarum ST1, a genome-scale metabolic model of Helicobacter muridarum ST1: 4 reactions and 10 genes.
The model file names no subsystems; reactions are grouped by the subsystem or pathway that their identifiers have in BiGG, VMH, KEGG or MetaCyc, so a group may be only a fragment of its pathway.

- 2 H+ [cytosol] + 2 Ferricytochrome c-553 [cytosol] + Menaquinol 6 [cytosol] → 4 H+ [extracellular space] + Menaquinone 6 [cytosol] + 2 Ferrocytochrome c-553 [cytosol]. BC10 new, encoded by WP_034558306.1 and WP_034558448.1 and WP_034558772.1 and WP_081955641.1.
- 2 H+ [cytosol] + H2 [extracellular space] + Menaquinone 6 [cytosol] → 2 H+ [extracellular space] + Menaquinol 6 [cytosol]. HYDA1, encoded by WP_034559078.1 and WP_034559082.1 and WP_034559085.1 and WP_034559086.1.
- D-Lactate + Menaquinone 6 → Pyruvate + Menaquinol 6 in the cytosol. LDH D1, encoded by WP_034558302.1.
- H+ + NADPH + Menaquinone 6 → NADP+ + Menaquinol 6 in the cytosol. NADPHQR, encoded by WP_034556797.1.

Genes: WP_034558306.1, WP_034558448.1, WP_034558772.1, WP_081955641.1, WP_034559078.1, WP_034559082.1, WP_034559085.1, WP_034559086.1, WP_034558302.1, WP_034556797.1

Subsystem: Respiratory chain